7-cyano-7-deazaguanine biosynthesis in Thalassobaculum litoreum DSM 18839

Class: Purine metabolism. Proteins placed by automatic annotation (unreviewed entries).

Member: 6-carboxytetrahydropterin synthase (EC 4.1.2.50). Genes: SAMN05660686_02075 (A0A8G2EYM4)
  7,8-dihydroneopterin 3'-triphosphate + H2O = 6-carboxy-5,6,7,8-tetrahydropterin + triphosphate + acetaldehyde + 2 H(+) [RHEA:27966]
